Pathway: Nicotinate and nicotinamide metabolism - Hydrogenimonas sp. MAG
KEGG pathway hyo00760
Organism: Hydrogenimonas sp. MAG (Prokaryotes > Bacteria > Campylobacterota > Hydrogenimonas)
Projected from a reference pathway through KEGG orthologs, so not all of it need apply to this organism.
Class: Metabolism > Metabolism of cofactors and vitamins

## NAD biosynthesis, aspartate => quinolinate => NAD (module M00115, complete in this genome)
Step 1: L-Aspartate => Iminoaspartate. L-Aspartate + Oxygen <=> Iminoaspartate + Hydrogen peroxide (R00481, EC 1.4.3.16). Catalysed by L-aspartate oxidase: NNO_0428.
Step 2: Iminoaspartate => Quinolinate. Quinolinate + 2 H2O + Orthophosphate <=> Iminoaspartate + Glycerone phosphate (R04292, EC 2.5.1.72). Catalysed by quinolinate synthase: NNO_1750.
Step 3: Quinolinate => Nicotinate D-ribonucleotide. Nicotinate D-ribonucleotide + Diphosphate + CO2 <=> Quinolinate + 5-Phospho-alpha-D-ribose 1-diphosphate (R03348, EC 2.4.2.19). Catalysed by nicotinate-nucleotide pyrophosphorylase (carboxylating): NNO_1749.
Step 4: Nicotinate D-ribonucleotide <=> Deamino-NAD+. ATP + Nicotinate D-ribonucleotide <=> Diphosphate + Deamino-NAD+ (R03005, EC 2.7.7.18). Catalysed by nicotinate-nucleotide adenylyltransferase: NNO_0260.
Step 5: Deamino-NAD+ => NAD+. ATP + Deamino-NAD+ + L-Glutamine + H2O <=> AMP + Diphosphate + NAD+ + L-Glutamate (R00257, EC 6.3.5.1). Catalysed by NAD+ synthase (glutamine-hydrolysing): NNO_1558.

## Further reactions
  Nicotinate D-ribonucleotide <=> Nicotinate. Nicotinate D-ribonucleotide + Diphosphate + ADP + Orthophosphate <=> Nicotinate + 5-Phospho-alpha-D-ribose 1-diphosphate + ATP + H2O + H+ (R01724, EC 6.3.4.21). Catalysed by nicotinate phosphoribosyltransferase: NNO_0939.
  Nicotinate D-ribonucleotide => Nicotinate D-ribonucleoside. Nicotinate D-ribonucleotide + H2O <=> Nicotinate D-ribonucleoside + Orthophosphate (R03346, EC 3.1.3.5). Catalysed by 5'/3'-nucleotidase: NNO_0490.
  Nicotinamide => Nicotinate. Nicotinamide + H2O <=> Nicotinate + Ammonia (R01268, EC 3.5.1.19). Catalysed by nicotinamidase/pyrazinamidase: NNO_0940.
  Nicotinamide D-ribonucleotide <=> NAD+. ATP + Nicotinamide D-ribonucleotide <=> Diphosphate + NAD+ (R00137, EC 2.7.7.18). Catalysed by nicotinate-nucleotide adenylyltransferase: NNO_0260.
  NAD+ => NADP+. ATP + NAD+ <=> ADP + NADP+ (R00104, EC 2.7.1.23). Catalysed by NAD+ kinase: NNO_1354.
  NAD+ => Nicotinamide. NAD+ + Histone N6-acetyl-L-lysine + H2O <=> Nicotinamide + Histone-L-lysine + O-Acetyl-ADP-ribose + H+ (R10633, EC 2.3.1.286). Catalysed by NAD-dependent protein deacetylase/lipoamidase: NNO_1577.
  NAD+ => Nicotinamide. NAD+ + Protein N6-acetyl-L-lysine + H2O <=> Nicotinamide + Protein lysine + O-Acetyl-ADP-ribose + H+ (R10634, EC 2.3.1.286). Catalysed by NAD-dependent protein deacetylase/lipoamidase: NNO_1577.
  Nicotinamide D-ribonucleotide => Nicotinate D-ribonucleotide. Nicotinamide D-ribonucleotide + H2O <=> Nicotinate D-ribonucleotide + Ammonia (R02322, EC 3.5.1.42). Catalysed by nicotinamide-nucleotide amidase: NNO_1495.
  Nicotinamide D-ribonucleotide => Nicotinamide-beta-riboside. Nicotinamide D-ribonucleotide + H2O <=> Nicotinamide-beta-riboside + Orthophosphate (R02323, EC 3.1.3.5). Catalysed by 5'/3'-nucleotidase: NNO_0490.

## Modules complete in this genome
  NAD biosynthesis, aspartate => quinolinate => NAD (M00115)
